Organism: Spirodela polyrhiza
Source: MapMan bin assignment (PLAZA 5.0)

Genes assigned to this bin (1):
- Spipo26G0004900

MapMan bin: Protein homeostasis > proteolysis > serine-type peptidase activities > S8-class protease (subtilisin) families > protease (SBT6.1)
Identifier: 19.4.2.1.6
Parent bin: Protein homeostasis > proteolysis > serine-type peptidase activities > S8-class protease (subtilisin) families
